Organism: Rattus norvegicus (translated from human by orthology)
Evidence: text mining, prediction, high-throughput screens or automatic expansion of pathway diagrams; not curated as such by hand

Text-mined or predicted regulation:
- Esr1 induces transcription of [this gene product] [ExTRI; PMID 19435901, 20188517, 20578288, 23870655]
- Tp63 (Tumor protein 63) induces transcription of [this gene product] [ExTRI; PMID 16324689, 17159913, 19461998, 22577164]
- Pou2f3 (POU domain, class 2, transcription factor 3) represses transcription of [this gene product] [ExTRI, GEREDB; PMID 11429405, 20888799]
- Pou3f1 represses transcription of [this gene product] [ExTRI, GEREDB; PMID 11429405, 17195013]
- Tfap2a induces transcription of [this gene product] [ARACNe-GTEx, ExTRI, RegNetwork, TRED, DoRothEA confidence D; PMID 12192491, 9154804]
- Tp53 (Cellular tumor antigen p53) induces transcription of [this gene product] [ExTRI; PMID 22577164, 22911849]
- A0A8I5ZRK0 induces transcription of [this gene product] [ExTRI; PMID 22832356]
- A6HIF1 induces transcription of [this gene product] [ExTRI; PMID 24759103]
- A6HTZ6 induces transcription of [this gene product] [ExTRI; PMID 9190210]
- A6KC47 induces transcription of [this gene product] [ExTRI; PMID 11918709]
- D3ZS54 induces transcription of [this gene product] [ExTRI; PMID 20130956]
- D4A1T1 induces transcription of [this gene product] [ExTRI; PMID 21908422]
- Rara induces transcription of [this gene product] [ExTRI; PMID 21949697]
- Rel induces transcription of [this gene product] [ExTRI; PMID 9190210]
- Smad1 induces transcription of [this gene product] [ExTRI; PMID 24126843]
- Sp3 induces transcription of [this gene product] [ExTRI; PMID 16273259]
- Spi1 induces transcription of [this gene product] [ENCODE-distal, ExTRI; PMID 22832356]
- Zbtb16 induces transcription of [this gene product] [ExTRI; PMID 21949697]
- Transcription factors without a cited paper, each regulates transcription of [this gene product]: A0A0G2JXN7, A6HJD2, A6J8V5, A6JIQ4, Batf, Bcl11a, Chd2, Ebf1, Egr1, Ep300, Mef2a, Mef2c, Nfkb1, Pax5, Rad21, Rxra, Six5, Smc3, Tbp, Tcf12, Usf2, Wrnip1, Yy1, Zeb1 [ENCODE-distal]; A0A8I5ZMQ8 [PAZAR, DoRothEA confidence D]
- Transcription factors without a cited paper, each induces transcription of [this gene product]: Ets1, Jun [TFactS, TRRD, DoRothEA confidence D]

Target: Krt14
Identifier: Q6IFV1
Protein name: Keratin, type I cytoskeletal 14